AMP biosynthesis via salvage pathway in Thalassarche chlororhynchos

Class: Purine metabolism. Proteins placed by automatic annotation (unreviewed entries).

Sub-pathway: AMP from adenine
Step 1 of 1: adenine phosphoribosyltransferase (EC 2.4.2.7). Genes: Aprt (THACHL_R09225, A0A7L3JKT5)
  AMP + diphosphate = 5-phospho-alpha-D-ribose 1-diphosphate + adenine [RHEA:16609]
